EMBL GEMs Marmoricola aequoreus NRRL B 24464: Anaplerotic Reactions
Organism: Marmoricola aequoreus NRRL B 24464
7 reactions and 8 genes.
The model file names no subsystems; reactions are grouped by the subsystem or pathway that their identifiers have in BiGG, VMH, KEGG or MetaCyc, so a group may be only a fragment of its pathway.

- Acetyl-CoA + Glyoxylate + H2O => CoA + H+ + L-Malate in the cytosol. Malate synthase (EC 2.3.3.9), encoded by WP_030484288.1.
- L-Malate + NAD+ => CO2 + NADH + Pyruvate in the cytosol. Malic enzyme (NAD) (EC 1.1.1.39), encoded by WP_030482723.1.
- L-Malate + NADP+ => CO2 + NADPH + Pyruvate in the cytosol. Malic enzyme (NADP) (EC 1.1.1.40), encoded by WP_030482723.1 or WP_051706187.1.
- H2O + Diphosphate => H+ + 2 Phosphate in the cytosol. Inorganic diphosphatase (EC 3.6.1.1), encoded by WP_030482888.1 or WP_051706103.1 or WP_051706142.1.
- H2O + Inorganic triphosphate => H+ + Phosphate + Diphosphate in the cytosol. Inorganic triphosphatase (EC 3.6.1.25), encoded by WP_030482888.1.
- CO2 + H2O + Phosphoenolpyruvate => H+ + Oxaloacetate + Phosphate in the cytosol. Phosphoenolpyruvate carboxylase (EC 4.1.1.31), encoded by WP_030483550.1.
- ATP + Oxaloacetate => ADP + CO2 + Phosphoenolpyruvate in the cytosol. Phosphoenolpyruvate carboxykinase (EC 4.1.1.49), encoded by WP_030483498.1.